Pathway: Lysosome - Streptomyces stoeckheimensis
KEGG pathway ssto04142
Organism: Streptomyces stoeckheimensis (Prokaryotes > Bacteria > Actinomycetota > Streptomyces)
Derived from the reference map by orthology, which does not show that the pathway is active here.
Only part of this genome's gene assignments is listed here.
Class: Cellular Processes > Transport and catabolism

Lysosomes are membrane-delimited organelles in animal cells serving as the cell's main digestive compartment to which all sorts of macromolecules are delivered for degradation. They contain more than 40 hydrolases in an acidic environment (pH of about 5). After synthesis in the ER, lysosomal enzymes are decorated with mannose-6-phosphate residues, which are recognized by mannose-6-phosphate receptors in the trans-Golgi network. They are packaged into clathrin-coated vesicles and are transported to late endosomes. Substances for digestion are acquired by the lysosomes via a series of processes including endocytosis, phagocytosis, and autophagy.

Genes:
- ACE1OC_25520: beta-N-acetylhexosaminidase [K12373; EC 3.2.1.52]
